Organism: Paenibacillus anaericanus. Proteins placed by automatic annotation (unreviewed entries).

Member: galactokinase (EC 2.7.1.6). Genes: galK (EJP82_24375, A0A3S1C295)
  alpha-D-galactose + ATP = alpha-D-galactose 1-phosphate + ADP + H(+) [RHEA:13553]
Member: UDP-glucose--hexose-1-phosphate uridylyltransferase (EC 2.7.7.12). Genes: galT (EJP82_24365, A0A3S1DLF1)
  alpha-D-galactose 1-phosphate + UDP-alpha-D-glucose = alpha-D-glucose 1-phosphate + UDP-alpha-D-galactose [RHEA:13989]
Member: UDP-glucose 4-epimerase (EC 5.1.3.2). Genes: galE (EJP82_24370, A0A3S1JZY4)
  UDP-alpha-D-glucose = UDP-alpha-D-galactose [RHEA:22168]

Pathway: galactose metabolism (carbohydrate metabolism) in Paenibacillus anaericanus.
